Tricarboxylic acid cycle in Vireo altiloquus

Class: Carbohydrate metabolism. Proteins placed by automatic annotation (unreviewed entries).

Sub-pathway: (S)-malate from fumarate
Step 1 of 1: fumarate hydratase (EC 4.2.1.2). Genes: Fh (VIRALT_R14669, A0A7K5L0S5)
  (S)-malate = fumarate + H2O [RHEA:12460]

Sub-pathway: isocitrate from oxaloacetate
Step 2 of 2: aconitate hydratase (EC 4.2.1.3). Genes: Aco2 (VIRALT_R00278, A0A7K5L9Q8)
  citrate = D-threo-isocitrate [RHEA:10336]

Sub-pathway: succinate from succinyl-CoA (ligase route)
Step 1 of 1: succinate--CoA ligase (ADP-forming) (EC 6.2.1.5). Genes: Sucla2 (VIRALT_R05507, A0A7K5KPE0)
  succinate + ATP + CoA = succinyl-CoA + ADP + phosphate [RHEA:17661]
Step 1 of 1: succinate--CoA ligase (GDP-forming) (EC 6.2.1.4). Genes: Suclg2 (VIRALT_R02405, A0A7K5LFT4)
  GTP + succinate + CoA = succinyl-CoA + GDP + phosphate [RHEA:22120]
